EMBL GEMs Salegentibacter echinorum DSM 24579: Glyoxylate Metabolism
Organism: Salegentibacter echinorum DSM 24579
4 reactions and 1 gene.
The model file names no subsystems; reactions are grouped by the subsystem or pathway that their identifiers have in BiGG, VMH, KEGG or MetaCyc, so a group may be only a fragment of its pathway.

1. Glyoxalate carboligase (GLXCL), EC 4.1.1.47
   2 Glyoxylate + H+ => 2-Hydroxy-3-oxopropanoate + CO2  (cytosol)

2. Glycerate kinase (GLYCK), EC 2.7.1.31
   ATP + (R)-Glycerate => 3-Phospho-D-glycerate + ADP + H+  (cytosol)

3. Glycolate dehydrogenase (NAD) (GLYCLTDx), EC 1.1.1.79
   Glyoxylate + H+ + NADH => Glycolate + NAD+  (cytosol)
   Genes: WP_072878451.1

4. Glycolate dehydrogenase (NADP) (GLYCLTDy), EC 1.1.1.79
   Glyoxylate + H+ + NADPH => Glycolate + NADP+  (cytosol)
   Genes: WP_072878451.1